MapMan bin: Multi-process regulation > phosphatidylinositol and inositol phosphate system > biosynthesis > phosphatidylinositol kinase activities > phosphatidylinositol 3,5-bisphosphate biosynthesis scaffold protein (VAC14)
Species: Lupinus albus
Database: MapMan bin assignment (PLAZA 5.0)
Identifier: 27.5.1.4.5
Parent bin: Multi-process regulation > phosphatidylinositol and inositol phosphate system > biosynthesis > phosphatidylinositol kinase activities

Genes assigned to this bin (5):
- Lalb_Chr10g0095731
- Lalb_Chr16g0387531
- Lalb_Chr09g0330901
- Lalb_Chr04g0258641
- Lalb_Chr10g0095721
